PHAs Metabolism in Thalassobius aestuarii DSM 15283
Subsystem of EMBL GEMs Thalassobius aestuarii DSM 15283, a genome-scale metabolic model of Thalassobius aestuarii DSM 15283. It holds 14 reactions and 1 gene.
The model file names no subsystems; reactions are grouped by the subsystem or pathway that their identifiers have in BiGG, VMH, KEGG or MetaCyc, so a group may be only a fragment of its pathway.

1. DPHAPC100
   CoA + C10:0-Medium-chain length Polyhydroxyalkanoate. => (R)-Hydroxydecanoyl-CoA + Medium-chain length Polyhydroxyalkanoate growing.  (cytosol)

2. PHAPC100
   (R)-Hydroxydecanoyl-CoA + Medium-chain length Polyhydroxyalkanoate growing. => CoA + C10:0-Medium-chain length Polyhydroxyalkanoate.  (cytosol)
   Genes: WP_093094748.1

3. PHAPC120
   (R)-3-Hydroxydodecanoyl-CoA + Medium-chain length Polyhydroxyalkanoate growing. => CoA + C12:0-Medium-chain length Polyhydroxyalkanoate.  (cytosol)
   Genes: WP_093094748.1

4. DPHAPC120
   CoA + C12:0-Medium-chain length Polyhydroxyalkanoate. => (R)-3-Hydroxydodecanoyl-CoA + Medium-chain length Polyhydroxyalkanoate growing.  (cytosol)

5. PHAPC121
   (R)-Hydroxydodecanoyl-5-en-CoA + Medium-chain length Polyhydroxyalkanoate growing. => CoA + C12:1-Medium-chain length Polyhydroxyalkanoate.  (cytosol)
   Genes: WP_093094748.1

6. DPHAPC121
   CoA + C12:1-Medium-chain length Polyhydroxyalkanoate. => (R)-Hydroxydodecanoyl-5-en-CoA + Medium-chain length Polyhydroxyalkanoate growing.  (cytosol)

7. PHAPC140
   (R)-3-hydroxytetradecanoyl-coa + Medium-chain length Polyhydroxyalkanoate growing. => CoA + C14:0-Medium-chain length Polyhydroxyalkanoate.  (cytosol)
   Genes: WP_093094748.1

8. DPHAPC140
   CoA + C14:0-Medium-chain length Polyhydroxyalkanoate. => (R)-3-hydroxytetradecanoyl-coa + Medium-chain length Polyhydroxyalkanoate growing.  (cytosol)

9. PHAPC141
   (R)-3-hydroxy-cis-myristol-7-eoyl-CoA + Medium-chain length Polyhydroxyalkanoate growing. => CoA + C14:1-Medium-chain length Polyhydroxyalkanoate.  (cytosol)
   Genes: WP_093094748.1

10. DPHAPC141
   CoA + C14:1-Medium-chain length Polyhydroxyalkanoate. => (R)-3-hydroxy-cis-myristol-7-eoyl-CoA + Medium-chain length Polyhydroxyalkanoate growing.  (cytosol)

11. PHAPC60
   (R)-Hydroxyhexanoyl-CoA + Medium-chain length Polyhydroxyalkanoate growing. => CoA + C6:0-Medium-chain length Polyhydroxyalkanoate  (cytosol)
   Genes: WP_093094748.1

12. DPHAPC60
   CoA + C6:0-Medium-chain length Polyhydroxyalkanoate => (R)-Hydroxyhexanoyl-CoA + Medium-chain length Polyhydroxyalkanoate growing.  (cytosol)

13. PHAPC80
   (R)-Hydroxyoctanoyl-CoA + Medium-chain length Polyhydroxyalkanoate growing. => CoA + C8:0-Medium-chain length Polyhydroxyalkanoate.  (cytosol)
   Genes: WP_093094748.1

14. DPHAPC80
   CoA + C8:0-Medium-chain length Polyhydroxyalkanoate. => (R)-Hydroxyoctanoyl-CoA + Medium-chain length Polyhydroxyalkanoate growing.  (cytosol)